One subsystem of AGORA2 Odoribacter splanchnicus ERR2230125, a genome-scale metabolic model of Odoribacter splanchnicus ERR2230125, version 2.01: 14 reactions and 10 genes.
Reactions are grouped by the subsystem they have in other AGORA2 strains.

1. 4-Hydroxybutanoate:NAD+ oxidoreductase, EC 1.1.1.61
   4-Hydroxybutanoate + NAD+ <=> H+ + NADH + Succinic semialdehyde  (cytoplasm)
   Genes: ERR2230125.contigs.RAST.CDS.1464

2. succinate-semialdehyde dehydrogenase (NAD), reversible, EC 1.2.1.16, 1.2.1.24
   H2O + NAD+ + Succinic semialdehyde <=> 2 H+ + NADH + Succinate  (cytoplasm)

3. succinate-semialdehyde dehydrogenase (NADP), reversible, EC 1.2.1.16
   H2O + NADP+ + Succinic semialdehyde <=> 2 H+ + NADPH + Succinate  (cytoplasm)

4. 3-keto-5-aminohexanoate cleavage enzyme
   3-keto-5-aminohexanoate + Acetyl-CoA => L-3-Aminobutyryl-CoA + Acetoacetate  (cytoplasm)

5. butyrate---acetoacetate CoA-transferase, EC 2.8.3.9
   Acetoacetate + Butanoyl-CoA <=> Acetoacetyl-CoA + Butyrate  (cytoplasm)
   Genes: ERR2230125.contigs.RAST.CDS.2657 or ERR2230125.contigs.RAST.CDS.2648

6. acetoacetyl-CoA reductase, EC 1.1.1.36
   Acetoacetyl-CoA + H+ + NADPH <=> (S)-3-hydroxybutanoyl-CoA(4-) + NADP+  (cytoplasm)
   Genes: ERR2230125.contigs.RAST.CDS.2643

7. Butyrate kinase, reversible, EC 2.7.2.7
   ATP + Butyrate <=> ADP + Butanoyl phosphate  (cytoplasm)
   Genes: ERR2230125.contigs.RAST.CDS.2970

8. Phosphate butyryltransferase (EC 2.3.1.19)
   Butanoyl-CoA + phosphate <=> Butanoyl phosphate + CoA  (cytoplasm)
   Genes: ERR2230125.contigs.RAST.CDS.3451

9. acetyl-CoA: 4-hydroxybutanoate CoA transferase, EC 2.8.3.-
   4-Hydroxybutanoate + Acetyl-CoA <=> 4-Hydroxybutyryl-CoA + Acetate  (cytoplasm)
   Genes: ERR2230125.contigs.RAST.CDS.1463

10. 3-hydroxybutyryl-CoA dehydratase, EC 4.2.1.55
   4-Hydroxybutyryl-CoA <=> 3-Butenoyl-CoA + H2O  (cytoplasm)
   Genes: ERR2230125.contigs.RAST.CDS.1461

11. Vinylacetyl-CoA delta3-delta2-isomerase, EC 5.3.3.3
   3-Butenoyl-CoA <=> crotonoyl-CoA(4-)  (cytoplasm)
   Genes: ERR2230125.contigs.RAST.CDS.1461

12. acyl-CoA dehydrogenase (butanoyl-CoA)
   crotonoyl-CoA(4-) + H+ + NADH => Butanoyl-CoA + NAD+  (cytoplasm)
   Genes: ERR2230125.contigs.RAST.CDS.1471 or ERR2230125.contigs.RAST.CDS.2647

13. Conversion of crotonoyl-CoA to butyryl-CoA by Bcd-Etf complex
   crotonoyl-CoA(4-) + Oxidized ferredoxin + 2 H+ + 2 NADH <=> Butanoyl-CoA + Reduced ferredoxin + 2 NAD+  (cytoplasm)

14. Ferredoxin:NAD oxidoreductase, generating a proton motive force, periplasmatic
   Reduced ferredoxin [cytoplasm] + NAD+ [cytoplasm] <=> Oxidized ferredoxin [cytoplasm] + H+ [periplasm] + NADH [cytoplasm]

Subsystem: Butanoate metabolism